Glycine biosynthesis in Deinococcus gobiensis I-0

Class: Amino-acid biosynthesis. Proteins placed by automatic annotation (unreviewed entries).

Sub-pathway: glycine from L-serine
Step 1 of 1: glycine hydroxymethyltransferase (EC 2.1.2.1). Genes: glyA (DGo_CA2693, H8GTY0)
  (6R)-5,10-methylene-5,6,7,8-tetrahydrofolate + glycine + H2O = (6S)-5,6,7,8-tetrahydrofolate + L-serine [RHEA:15481]
